Hydrogen sulfide biosynthesis in Dyella monticola

Class: Sulfur metabolism. Proteins placed by automatic annotation (unreviewed entries).

Sub-pathway: sulfite from sulfate
Step 1 of 3: sulfate adenylyltransferase (EC 2.7.7.4). Genes: cysD (DWU98_18310, A0A370WTK8)
  sulfate + ATP + H(+) = adenosine 5'-phosphosulfate + diphosphate [RHEA:18133]
Step 1 of 3: sulfate adenylyltransferase (EC 2.7.7.4); adenylyl-sulfate kinase (EC 2.7.1.25). Genes: cysN (DWU98_18305, A0A370WT41), cysC (DWU98_14605, A0A370WVQ7)
  sulfate + ATP + H(+) = adenosine 5'-phosphosulfate + diphosphate [RHEA:18133]
  adenosine 5'-phosphosulfate + ATP = 3'-phosphoadenylyl sulfate + ADP + H(+) [RHEA:24152]
Step 3 of 3: phosphoadenylyl-sulfate reductase (thioredoxin) (EC 1.8.4.8). Genes: cysH (DWU98_14600, A0A370WVM6)
  [thioredoxin]-disulfide + sulfite + adenosine 3',5'-bisphosphate + 2 H(+) = [thioredoxin]-dithiol + 3'-phosphoadenylyl sulfate [RHEA:11724]

Sub-pathway: hydrogen sulfide from sulfite (NADPH route)
Step 1 of 1: assimilatory sulfite reductase (NADPH) (EC 1.8.1.2). Genes: DWU98_14590 (A0A370WVG3), cysI (DWU98_14595, A0A370WVI1)
  hydrogen sulfide + 3 NADP(+) + 3 H2O = sulfite + 3 NADPH + 4 H(+) [RHEA:13801]
